Pathway: RNA degradation - Candidatus Megaera polyxenophila
KEGG pathway mpoy03018
Organism: Candidatus Megaera polyxenophila (Prokaryotes > Bacteria > Alphaproteobacteria > Megaera)
Genes are placed on KEGG's reference pathway by orthology. The organism may not use every step.
Only part of this genome's gene assignments is listed here.
Class: Genetic Information Processing > Folding, sorting and degradation

## Genes
  rho (N3Z16_03615): transcription termination factor Rho [K03628]
